Histidine metabolism - Bacteroides thetaiotaomicron VPI-5482
KEGG pathway bth00340
Organism: Bacteroides thetaiotaomicron VPI-5482 (Prokaryotes > Bacteria > Bacteroidota > Bacteroides)
Derived from the reference map by orthology, which does not show that the pathway is active here.
Class: Metabolism > Amino acid metabolism

Histidine biosynthesis, PRPP => histidine (module M00026, complete in this genome)
1. 5-Phospho-alpha-D-ribose 1-diphosphate <=> 1-(5-Phospho-D-ribosyl)-ATP. 1-(5-Phospho-D-ribosyl)-ATP + Diphosphate <=> ATP + 5-Phospho-alpha-D-ribose 1-diphosphate (R01071, EC 2.4.2.17). Catalysed by ATP phosphoribosyltransferase: BT_0200.
2. 1-(5-Phospho-D-ribosyl)-ATP => Phosphoribosyl-AMP. 1-(5-Phospho-D-ribosyl)-ATP + H2O <=> Phosphoribosyl-AMP + Diphosphate (R04035, EC 3.6.1.31). Catalysed by phosphoribosyl-AMP cyclohydrolase / phosphoribosyl-ATP pyrophosphohydrolase: BT_1377.
3. Phosphoribosyl-AMP => 5-(5-Phospho-D-ribosylaminoformimino)-1-(5-phosphoribosyl)-imidazole-4-carboxamide. Phosphoribosyl-AMP + H2O <=> 5-(5-Phospho-D-ribosylaminoformimino)-1-(5-phosphoribosyl)-imidazole-4-carboxamide (R04037, EC 3.5.4.19). Catalysed by phosphoribosyl-AMP cyclohydrolase / phosphoribosyl-ATP pyrophosphohydrolase: BT_1377.
4. 5-(5-Phospho-D-ribosylaminoformimino)-1-(5-phosphoribosyl)-imidazole-4-carboxamide <=> N-(5'-Phospho-D-1'-ribulosylformimino)-5-amino-1-(5''-phospho-D-ribosyl)-4-imidazolecarboxamide (R04640, EC 5.3.1.16). Catalysed by phosphoribosylformimino-5-aminoimidazole carboxamide ribotide isomerase: BT_1379.
5. N-(5'-Phospho-D-1'-ribulosylformimino)-5-amino-1-(5''-phospho-D-ribosyl)-4-imidazolecarboxamide => D-erythro-1-(Imidazol-4-yl)glycerol 3-phosphate. N-(5'-Phospho-D-1'-ribulosylformimino)-5-amino-1-(5''-phospho-D-ribosyl)-4-imidazolecarboxamide + L-Glutamine <=> D-erythro-1-(Imidazol-4-yl)glycerol 3-phosphate + 1-(5'-Phosphoribosyl)-5-amino-4-imidazolecarboxamide + L-Glutamate (R04558, EC 4.3.2.10). Catalysed by imidazole glycerol-phosphate synthase subunit HisF: BT_1378; imidazole glycerol-phosphate synthase subunit HisH: BT_1380.
6. D-erythro-1-(Imidazol-4-yl)glycerol 3-phosphate => 3-(Imidazol-4-yl)-2-oxopropyl phosphate. D-erythro-1-(Imidazol-4-yl)glycerol 3-phosphate <=> 3-(Imidazol-4-yl)-2-oxopropyl phosphate + H2O (R03457, EC 4.2.1.19). Catalysed by imidazoleglycerol-phosphate dehydratase / histidinol-phosphatase: BT_0203.
7. 3-(Imidazol-4-yl)-2-oxopropyl phosphate <=> L-Histidinol phosphate. L-Histidinol phosphate + 2-Oxoglutarate <=> 3-(Imidazol-4-yl)-2-oxopropyl phosphate + L-Glutamate (R03243, EC 2.6.1.9). Catalysed by histidinol-phosphate aminotransferase: BT_0202.
8. L-Histidinol phosphate => L-Histidinol. L-Histidinol phosphate + H2O <=> L-Histidinol + Orthophosphate (R03013, EC 3.1.3.15). Catalysed by imidazoleglycerol-phosphate dehydratase / histidinol-phosphatase: BT_0203; histidinol-phosphatase (PHP family): BT_1478, BT_4257.
9. L-Histidinol => L-Histidinal. L-Histidinol + NAD+ <=> L-Histidinal + NADH + H+ (R03012, EC 1.1.1.23). Catalysed by histidinol dehydrogenase: BT_0201.
10. L-Histidinal => L-Histidine. L-Histidinal + H2O + NAD+ <=> L-Histidine + NADH + H+ (R01163, EC 1.1.1.23). Catalysed by histidinol dehydrogenase: BT_0201.

Histidine degradation, histidine => N-formiminoglutamate => glutamate (module M00045, complete in this genome)
1. L-Histidine => Urocanate. L-Histidine <=> Urocanate + Ammonia (R01168, EC 4.3.1.3). Catalysed by histidine ammonia-lyase: BT_2690.
2. Urocanate => 4-Imidazolone-5-propanoate. 4-Imidazolone-5-propanoate <=> Urocanate + H2O (R02914, EC 4.2.1.49). Catalysed by urocanate hydratase: BT_2694.
3. 4-Imidazolone-5-propanoate => N-Formimino-L-glutamate. 4-Imidazolone-5-propanoate + H2O <=> N-Formimino-L-glutamate (R02288, EC 3.5.2.7). Catalysed by imidazolonepropionase: BT_2692.
4. N-Formimino-L-glutamate => N-Formyl-L-glutamate. Reaction R02286. No gene is listed for this step.
5. N-Formyl-L-glutamate => L-Glutamate. Reaction R00525. No gene is listed for this step.
* Alternative to steps 4-5: N-Formimino-L-glutamate <=> L-Glutamate. 5-Formiminotetrahydrofolate + L-Glutamate <=> Tetrahydrofolate + N-Formimino-L-glutamate (R02287, EC 2.1.2.5). Catalysed by glutamate formiminotransferase / 5-formyltetrahydrofolate cyclo-ligase: BT_2693.

Modules complete in this genome
* Histidine biosynthesis, PRPP => histidine (M00026)
* Histidine degradation, histidine => N-formiminoglutamate => glutamate (M00045)
